Pathway: C5-Branched dibasic acid metabolism - Chlorobium phaeobacteroides BS1
KEGG pathway cpb00660
Organism: Chlorobium phaeobacteroides BS1 (Prokaryotes > Bacteria > Chlorobiota > Chlorobium)
Projected from a reference pathway through KEGG orthologs, so not all of it need apply to this organism.
Class: Metabolism > Carbohydrate metabolism

Isoleucine biosynthesis, pyruvate => 2-oxobutanoate (module M00535, partly present):
1. Pyruvate => (R)-2-Methylmalate. Reaction R07399. No gene is listed for this step.
2. (R)-2-Methylmalate <=> 2-Methylmaleate. (R)-2-Methylmalate <=> 2-Methylmaleate + H2O (R03896, EC 4.2.1.35). Catalysed by 3-isopropylmalate/(R)-2-methylmalate dehydratase large subunit: Cphamn1_1722; 3-isopropylmalate/(R)-2-methylmalate dehydratase small subunit: Cphamn1_1723.
3. 2-Methylmaleate <=> D-erythro-3-Methylmalate. 2-Methylmaleate + H2O <=> D-erythro-3-Methylmalate (R03898, EC 4.2.1.35). Catalysed by 3-isopropylmalate/(R)-2-methylmalate dehydratase large subunit: Cphamn1_1722; 3-isopropylmalate/(R)-2-methylmalate dehydratase small subunit: Cphamn1_1723.
4. D-erythro-3-Methylmalate <=> 2-Oxobutanoate. 2-Oxobutanoate + CO2 + NADH + H+ <=> D-erythro-3-Methylmalate + NAD+ (R00994, EC 1.1.1.85). Catalysed by 3-isopropylmalate dehydrogenase: Cphamn1_1720.

Further reactions:
Pyruvate => (S)-2-Acetolactate. (S)-2-Acetolactate + CO2 <=> 2 Pyruvate (R00226, EC 2.2.1.6). Catalysed by acetolactate synthase I/II/III large subunit: Cphamn1_1717; acetolactate synthase I/III small subunit: Cphamn1_1718.
(S)-2-Acetolactate => (R)-Acetoin. (S)-2-Acetolactate <=> (R)-Acetoin + CO2 (R02948, EC 4.1.1.5). Catalysed by acetolactate decarboxylase: Cphamn1_1357.
Itaconate <=> Itaconyl-CoA. ATP + Itaconate + CoA <=> ADP + Orthophosphate + Itaconyl-CoA (R02404, EC 6.2.1.5). Catalysed by succinyl-CoA synthetase alpha subunit: Cphamn1_0437; succinyl-CoA synthetase beta subunit: Cphamn1_0667.

Compounds on the reference map, across all species:
Pyruvate; L-Glutamate; 2-Oxoglutarate; Acetate; Glyoxylate; Propanoyl-CoA; 2-Oxobutanoate; cis-Aconitate; Itaconate; Itaconyl-CoA; 4-Methylene-L-glutamate; (R)-Acetoin; (3S)-Citramalyl-CoA; 4-Methylene-L-glutamine; Mesaconate; 2-Methylmaleate; (R)-2-Methylmalate; (S)-2-Methylmalate; 2-Hydroxyglutarate; Propanoyl phosphate; L-threo-3-Methylaspartate; (S)-2-Acetolactate; L-erythro-3-Methylmalyl-CoA; 2-Methylfumaryl-CoA; L-threo-3-Methylmalate; Methyloxaloacetate; D-threo-3-Methylmalate; D-erythro-3-Methylmalate; Parapyruvate; 4-Hydroxy-4-methylglutamate; 4-Methylene-2-oxoglutarate; 4-Methyl-L-glutamate
